N(7)-methylguanine-tRNA biosynthesis in Neobacillus massiliamazoniensis

Class: tRNA modification. Proteins placed by automatic annotation (unreviewed entries).

Member: tRNA (guanine(46)-N(7))-methyltransferase (EC 2.1.1.33). Genes: trmB (BN000_04462, A0A0U1P2D6)
  guanosine(46) in tRNA + S-adenosyl-L-methionine = N(7)-methylguanosine(46) in tRNA + S-adenosyl-L-homocysteine [RHEA:42708]
